# RNA processing > pre-mRNA splicing > spliceosome-associated non-snRNP MOS4-associated complex (MAC) > associated components

Organism: Ananas comosus
Source: MapMan bin assignment (PLAZA 5.0)

RNA processing > pre-mRNA splicing > spliceosome-associated non-snRNP MOS4-associated complex (MAC) > associated components > component MAC5 (2):
LOC109711729, LOC109721418

RNA processing > pre-mRNA splicing > spliceosome-associated non-snRNP MOS4-associated complex (MAC) > associated components > component Bud13 (2):
- Aco019932
- Aco022148

RNA processing > pre-mRNA splicing > spliceosome-associated non-snRNP MOS4-associated complex (MAC) > associated components > component Prp17 (1):
- LOC109722135 (pre-mRNA-processing factor 17)

RNA processing > pre-mRNA splicing > spliceosome-associated non-snRNP MOS4-associated complex (MAC) > associated components > component MAC7 (1):
- Aco009573

RNA processing > pre-mRNA splicing > spliceosome-associated non-snRNP MOS4-associated complex (MAC) > associated components > component ISY1/MAC8 (2):
- LOC109712919 (pre-mRNA-splicing factor ISY1 homolog)
- LOC109728534 (pre-mRNA-splicing factor ISY1 homolog)

RNA processing > pre-mRNA splicing > spliceosome-associated non-snRNP MOS4-associated complex (MAC) > associated components > component SYF1/MAC9 (1):
LOC109711714

RNA processing > pre-mRNA splicing > spliceosome-associated non-snRNP MOS4-associated complex (MAC) > associated components > component CRN/MAC10 (3):
Aco023185, LOC109716454, LOC109716453

RNA processing > pre-mRNA splicing > spliceosome-associated non-snRNP MOS4-associated complex (MAC) > associated components > component SYF2 (1):
- Aco016019

RNA processing > pre-mRNA splicing > spliceosome-associated non-snRNP MOS4-associated complex (MAC) > associated components > component MOS2 (1):
LOC109710566

RNA processing > pre-mRNA splicing > spliceosome-associated non-snRNP MOS4-associated complex (MAC) > associated components > component Bud31 (2):
- LOC109722967 (protein BUD31 homolog 2-like)
- LOC109724098 (protein BUD31 homolog 2)

Identifier: 16.2.5.2
Parent bin: RNA processing > pre-mRNA splicing > spliceosome-associated non-snRNP MOS4-associated complex (MAC)
Child terms with annotated genes: RNA processing > pre-mRNA splicing > spliceosome-associated non-snRNP MOS4-associated complex (MAC) > associated components > component MAC5 (2); RNA processing > pre-mRNA splicing > spliceosome-associated non-snRNP MOS4-associated complex (MAC) > associated components > component Bud13 (2); RNA processing > pre-mRNA splicing > spliceosome-associated non-snRNP MOS4-associated complex (MAC) > associated components > component Prp17 (1); RNA processing > pre-mRNA splicing > spliceosome-associated non-snRNP MOS4-associated complex (MAC) > associated components > component MAC7 (1); RNA processing > pre-mRNA splicing > spliceosome-associated non-snRNP MOS4-associated complex (MAC) > associated components > component ISY1/MAC8 (2); RNA processing > pre-mRNA splicing > spliceosome-associated non-snRNP MOS4-associated complex (MAC) > associated components > component SYF1/MAC9 (1); RNA processing > pre-mRNA splicing > spliceosome-associated non-snRNP MOS4-associated complex (MAC) > associated components > component CRN/MAC10 (3); RNA processing > pre-mRNA splicing > spliceosome-associated non-snRNP MOS4-associated complex (MAC) > associated components > component SYF2 (1); RNA processing > pre-mRNA splicing > spliceosome-associated non-snRNP MOS4-associated complex (MAC) > associated components > component MOS2 (1); RNA processing > pre-mRNA splicing > spliceosome-associated non-snRNP MOS4-associated complex (MAC) > associated components > component Bud31 (2)
